L-homocysteine biosynthesis in Nyssa sinensis

Class: Amino-acid biosynthesis. Proteins placed by automatic annotation (unreviewed entries).

Sub-pathway: L-homocysteine from S-adenosyl-L-homocysteine
Step 1 of 1: adenosylhomocysteinase (EC 3.13.2.1). Genes: F0562_035231 (A0A5J5ABI2), F0562_024349 (A0A5J5BFW5), F0562_023338 (A0A5J5BHR0), F0562_000049 (A0A5J5BZ13)
  S-adenosyl-L-homocysteine + H2O = L-homocysteine + adenosine [RHEA:21708]
